Organism: Lonicera japonica
Source: MapMan bin assignment (PLAZA 5.0)

Genes assigned to this bin (1):
- Lju99A6T47

MapMan bin: Chromatin organisation > post-translational histone modification > histone phosphorylation > protein kinase (Haspin)
Identifier: 12.3.5.3
Parent bin: Chromatin organisation > post-translational histone modification > histone phosphorylation
